NAD(+) biosynthesis in Ceratobasidium theobromae

Class: Cofactor biosynthesis. Proteins placed by automatic annotation (unreviewed entries).

Sub-pathway: nicotinate D-ribonucleotide from nicotinate
Step 1 of 1: nicotinate phosphoribosyltransferase (EC 6.3.4.21). Genes: CTheo_2609 (A0A5N5QQW1)
  5-phospho-alpha-D-ribose 1-diphosphate + nicotinate + ATP + H2O = nicotinate beta-D-ribonucleotide + ADP + phosphate + diphosphate [RHEA:36163]

Sub-pathway: quinolinate from L-kynurenine
Step 1 of 3: kynurenine 3-monooxygenase (EC 1.14.13.9). Genes: BNA4 (CTheo_1361, A0A5N5QUR5)
  L-kynurenine + NADPH + O2 + H(+) = 3-hydroxy-L-kynurenine + NADP(+) + H2O [RHEA:20545]
Step 2 of 3: kynureninase (EC 3.7.1.3). Genes: BNA5 (CTheo_1362, A0A5N5QUD6)
  3-hydroxy-L-kynurenine + H2O = 3-hydroxyanthranilate + L-alanine + H(+) [RHEA:25143]
  L-kynurenine + H2O = anthranilate + L-alanine + H(+) [RHEA:16813]
Step 3 of 3: 3-hydroxyanthranilate 3,4-dioxygenase (EC 1.13.11.6). Genes: BNA1 (CTheo_3357, A0A5N5QND0)
  3-hydroxyanthranilate + O2 = (2Z,4Z)-2-amino-3-carboxymuconate 6-semialdehyde [RHEA:17953]

Sub-pathway: nicotinate D-ribonucleotide from quinolinate
Step 1 of 1: nicotinate-nucleotide diphosphorylase (carboxylating) (EC 2.4.2.19). Genes: CTheo_5032 (A0A5N5QIG1)
  nicotinate beta-D-ribonucleotide + CO2 + diphosphate = quinolinate + 5-phospho-alpha-D-ribose 1-diphosphate + 2 H(+) [RHEA:12733]

Sub-pathway: deamido-NAD(+) from nicotinate D-ribonucleotide
Step 1 of 1: nicotinate-nucleotide adenylyltransferase (EC 2.7.7.18); nicotinamide-nucleotide adenylyltransferase (EC 2.7.7.1). Genes: CTheo_528 (A0A5N5QWM4)
  nicotinate beta-D-ribonucleotide + ATP + H(+) = deamido-NAD(+) + diphosphate [RHEA:22860]
  beta-nicotinamide D-ribonucleotide + ATP + H(+) = diphosphate + NAD(+) [RHEA:21360]

Sub-pathway: NAD(+) from deamido-NAD(+) (L-Gln route)
Step 1 of 1: NAD(+) synthase (glutamine-hydrolyzing) (EC 6.3.5.1). Genes: CTheo_4131 (A0A5N5QLH6)
  deamido-NAD(+) + L-glutamine + ATP + H2O = L-glutamate + AMP + diphosphate + NAD(+) + H(+) [RHEA:24384]
